Organism: Xiphorhynchus elegans. Proteins placed by automatic annotation (unreviewed entries).

Member: alkylglycerone-phosphate synthase (EC 2.5.1.26). Genes: Agps_0 (XIPELE_R06033, A0A7L3NTB3), Agps_1 (XIPELE_R06034, A0A7L3NTU6), Agps_2 (XIPELE_R10836, A0A7L3PLV5)
  a long chain fatty alcohol + a 1-acylglycerone 3-phosphate = a 1-O-alkylglycerone 3-phosphate + a long-chain fatty acid + H(+) [RHEA:36171]

Pathway: ether lipid biosynthesis (glycerolipid metabolism) in Xiphorhynchus elegans.
